Chromatin organisation > nucleosome remodeling > SWI/SNF chromatin remodeling complexes > plant-specific components > component DSSP-related
Cucumis sativus, MapMan bin assignment (MapMan store resource 536)

Identifier: 12.4.1.3.3
Parent bin: Chromatin organisation > nucleosome remodeling > SWI/SNF chromatin remodeling complexes > plant-specific components

Genes assigned to this bin (2):
- csav3_1g005880
- csav3_5g038500
